Endocytosis - Vicia villosa (hairy vetch)
KEGG pathway vvo04144
Organism: Vicia villosa (hairy vetch) (Eukaryotes > Plants > Eudicots > Pea family)
Derived from the reference map by orthology, which does not show that the pathway is active here.
Class: Cellular Processes > Transport and catabolism

Interactions and regulation (reference wiring, genes placed by orthology)
- 131654188 [CHMP1] binds the complex of 131601842 [VPS4] group (131601842 [VPS4], 131632735 [VPS4], 131653545 [VPS4], 131653549 [VPS4]) + 131615772 [VTA1] and 131595025 [CHMP2A]/131638926 [CHMP2B].
- 131601842 [VPS4] group binds 131615772 [VTA1].

Genes
- 131593280: phosphatidylinositol 4-phosphate 5-kinase 6-like [K00889; EC 2.7.1.68]
- 131600058: phosphatidylinositol 4-phosphate 5-kinase 5-like [K00889; EC 2.7.1.68]
- 131602926: phosphatidylinositol 4-phosphate 5-kinase 1-like isoform X1 [K00889; EC 2.7.1.68]
- 131603293: phosphatidylinositol 4-phosphate 5-kinase 7-like [K00889; EC 2.7.1.68]
- 131627378: phosphatidylinositol 4-phosphate 5-kinase 1-like [K00889; EC 2.7.1.68]
- 131631470: phosphatidylinositol 4-phosphate 5-kinase 1-like [K00889; EC 2.7.1.68]
- 131639105: phosphatidylinositol 4-phosphate 5-kinase 6-like [K00889; EC 2.7.1.68]
- 131609574: phospholipase D gamma 1-like [K01115; EC 3.1.4.4]
- 131618107: phospholipase D alpha 4-like [K01115; EC 3.1.4.4]
- 131623255: phospholipase D alpha 4-like [K01115; EC 3.1.4.4]
- 131633115: phospholipase D gamma 1-like [K01115; EC 3.1.4.4]
- 131644061: phospholipase D zeta 1-like [K01115; EC 3.1.4.4]
- 131653897: phospholipase D alpha 4-like [K01115; EC 3.1.4.4]
- 131654048: phospholipase D alpha 1-like [K01115; EC 3.1.4.4]
- 131654196: phospholipase D alpha 4-like [K01115; EC 3.1.4.4]
- 131595313: heat shock 70 kDa protein 18-like [K03283]
- 131595314: heat shock cognate 70 kDa protein-like [K03283]
- 131595315: heat shock cognate 70 kDa protein-like [K03283]
- 131595316: heat shock cognate 70 kDa protein-like [K03283]
- 131597965: heat shock 70 kDa protein 18-like [K03283]
- 131597972: heat shock cognate 70 kDa protein-like [K03283]
- 131597974: heat shock cognate 70 kDa protein-like [K03283]
- 131599784: heat shock cognate 70 kDa protein-like [K03283]
- 131599789: heat shock cognate 70 kDa protein-like [K03283]
- 131599790: heat shock cognate 70 kDa protein-like [K03283]
- 131599792: heat shock cognate 70 kDa protein-like [K03283]
- 131599793: heat shock cognate 70 kDa protein-like [K03283]
- 131599814: heat shock cognate 70 kDa protein-like [K03283]
- 131601985: heat shock cognate 70 kDa protein 2 [K03283]
- 131609011: heat shock 70 kDa protein 4-like isoform X1 [K03283]
- 131609014: heat shock 70 kDa protein 4 [K03283]
- 131609015: heat shock 70 kDa protein 4-like [K03283]
- 131609018: heat shock 70 kDa protein 4-like [K03283]
- 131609020: heat shock cognate 70 kDa protein 2-like [K03283]
- 131609032: heat shock cognate 70 kDa protein 2-like [K03283]
- 131609043: heat shock 70 kDa protein 4-like [K03283]
- 131609045: heat shock 70 kDa protein 4-like [K03283]
- 131609046: heat shock cognate 70 kDa protein-like [K03283]
- 131609047: heat shock 70 kDa protein 4-like isoform X1 [K03283]
- 131609048: heat shock cognate 70 kDa protein-like [K03283]
- 131609052: heat shock cognate 70 kDa protein-like [K03283]
- 131609170: heat shock cognate 70 kDa protein-like [K03283]
- 131609171: heat shock cognate 70 kDa protein-like [K03283]
- 131609175: heat shock cognate 70 kDa protein-like [K03283]
- 131609632: heat shock cognate 70 kDa protein-like [K03283]
- 131610060: heat shock cognate 70 kDa protein 2-like [K03283]
- 131610066: heat shock 70 kDa protein 4-like [K03283]
- 131610072: heat shock cognate 70 kDa protein-like [K03283]
- 131611365: heat shock 70 kDa protein 4-like [K03283]
- 131611366: heat shock 70 kDa protein 4-like [K03283]
- 131611368: heat shock 70 kDa protein 4-like [K03283]
- 131611369: heat shock cognate 70 kDa protein-like [K03283]
- 131611370: heat shock cognate 70 kDa protein-like [K03283]
- 131613408: heat shock 70 kDa protein 4-like [K03283]
- 131613409: heat shock cognate 70 kDa protein-like [K03283]
- 131613413: heat shock cognate 70 kDa protein 2-like [K03283]
- 131613414: heat shock cognate 70 kDa protein-like [K03283]
- 131613421: heat shock 70 kDa protein 4-like [K03283]
- 131613422: heat shock 70 kDa protein 4-like [K03283]
- 131613426: heat shock cognate 70 kDa protein-like [K03283]
- 131613428: heat shock cognate 70 kDa protein-like [K03283]
- 131613429: heat shock cognate 70 kDa protein 2-like [K03283]
- 131613430: heat shock cognate 70 kDa protein 2-like [K03283]
- 131613434: heat shock cognate 70 kDa protein-like [K03283]
- 131613436: heat shock cognate 70 kDa protein-like [K03283]
- 131614298: heat shock cognate 70 kDa protein-like [K03283]
- 131622340: heat shock cognate 70 kDa protein 2-like [K03283]
- 131622341: heat shock 70 kDa protein 4-like [K03283]
- 131622353: heat shock 70 kDa protein 4-like [K03283]
- 131625174: heat shock cognate 70 kDa protein-like [K03283]
- 131625175: heat shock cognate 70 kDa protein-like [K03283]
- 131626886: heat shock 70 kDa protein 4 [K03283]
- 131626888: heat shock 70 kDa protein 4-like [K03283]
- 131626889: heat shock 70 kDa protein 4-like [K03283]
- 131626891: heat shock cognate 70 kDa protein 2-like [K03283]
- 131626894: heat shock cognate 70 kDa protein 2-like [K03283]
- 131627677: heat shock 70 kDa protein [K03283]
- 131628152: heat shock cognate 70 kDa protein-like [K03283]
- 131629408: heat shock 70 kDa protein-like [K03283]
- 131629665: heat shock cognate 70 kDa protein-like [K03283]
- 131629668: heat shock cognate 70 kDa protein-like [K03283]
- 131630019: heat shock 70 kDa protein 4-like [K03283]
- 131630020: heat shock 70 kDa protein 4-like [K03283]
- 131630021: heat shock cognate 70 kDa protein-like [K03283]
- 131630025: heat shock cognate 70 kDa protein-like [K03283]
- 131630026: heat shock cognate 70 kDa protein-like [K03283]
- 131630028: heat shock 70 kDa protein 4-like [K03283]
- 131630032: heat shock cognate 70 kDa protein 2-like [K03283]
- 131630039: heat shock 70 kDa protein 4-like [K03283]
- 131630045: heat shock cognate 70 kDa protein-like [K03283]
- 131630047: heat shock cognate 70 kDa protein-like [K03283]
- 131630048: heat shock 70 kDa protein 4-like [K03283]
- 131630049: heat shock cognate 70 kDa protein-like [K03283]
- 131630050: heat shock cognate 70 kDa protein-like [K03283]
- 131630051: heat shock cognate 70 kDa protein-like [K03283]
- 131632941: heat shock 70 kDa protein 18-like [K03283]
- 131633724: heat shock 70 kDa protein 18-like [K03283]
- 131636094: heat shock 70 kDa protein 4-like [K03283]
- 131636325: heat shock 70 kDa protein 18-like [K03283]
- 131636326: heat shock cognate 70 kDa protein 2-like [K03283]
- 131636332: heat shock cognate 70 kDa protein-like [K03283]
- 131636334: heat shock cognate 70 kDa protein-like [K03283]
- 131636335: heat shock cognate 70 kDa protein-like [K03283]
- 131636830: heat shock 70 kDa protein-like [K03283]
- 131636835: heat shock 70 kDa protein-like [K03283]
- 131638294: heat shock 70 kDa protein 4-like [K03283]
- 131640195: stromal 70 kDa heat shock-related protein, chloroplastic [K03283]
- 131640582: heat shock 70 kDa protein-like [K03283]
- 131640592: heat shock cognate 70 kDa protein-like [K03283]
- 131640593: heat shock cognate 70 kDa protein-like [K03283]
- 131640594: heat shock cognate 70 kDa protein-like [K03283]
- 131640687: heat shock cognate 70 kDa protein-like [K03283]
- 131640690: heat shock cognate 70 kDa protein-like [K03283]
- 131640692: heat shock 70 kDa protein 4-like [K03283]
- 131640694: heat shock cognate 70 kDa protein-like [K03283]
- 131641448: heat shock cognate 70 kDa protein-like [K03283]
- 131641452: heat shock cognate 70 kDa protein-like [K03283]
- 131641759: heat shock cognate 70 kDa protein-like [K03283]
- 131641911: heat shock cognate 70 kDa protein-like [K03283]
- 131645211: stromal 70 kDa heat shock-related protein, chloroplastic-like [K03283]
- 131646423: heat shock cognate 70 kDa protein-like [K03283]
- 131653008: heat shock 70 kDa protein 18-like [K03283]
- 131653010: heat shock 70 kDa protein 18-like [K03283]
- 131654767: heat shock cognate 70 kDa protein-like [K03283]
- 131659651: heat shock cognate 70 kDa protein-like [K03283]
- 131621029: clathrin heavy chain 1-like [K04646]
- 131629104: clathrin heavy chain 1-like [K04646]
- 131661961: clathrin heavy chain 1 [K04646]
- 131610669: actin related protein 2/3 complex, subunit 5 [K05754]
- 131603425: actin related protein 2/3 complex, subunit 4 [K05755]
- 131662446: actin related protein 2/3 complex, subunit 1A/1B [K05757]
- 131603873: ras-related protein Rab5-like isoform X1 [K07887]
- 131622089: ras-related protein RHN1 [K07887]
- 131654125: ras-related protein RHN1-like isoform X1 [K07887]
- 131662100: ras-related protein RHN1 [K07887]
- 131601974: ras-related protein RABE1c-like [K07901]
- 131610080: ras-related protein RABE1a [K07901]
- 131642559: ras-related protein RABE1c-like [K07901]
- 131644535: ras-related protein RABE1a-like [K07901]
- 131649123: ras-related protein RABE1c-like [K07901]
- 131602644: ras-related protein RABA1f-like [K07904]
- 131629439: ras-related protein RABA1f [K07904]
- 131641243: ras-related protein RABA1b [K07904]
- 131645204: ras-related protein RABA2a isoform X1 [K07904]
- 131653413: ras-related protein RABA1b [K07904]
- 131653602: ras-related protein Rab11D [K07904]
- 131641909: uncharacterized protein LOC131641909 [K07937]
- 131643964: ADP-ribosylation factor-like isoform X1 [K07937]
- 131650374: uncharacterized protein LOC131650374 [K07937]
- 131610580: F-actin-capping protein subunit alpha [K10364]
- 131652306: AP-2 complex subunit mu-1 [K11826]
- 131596672: AP-2 complex subunit sigma-1 [K11827]
- 131594348: AMSH-like ubiquitin thioesterase 1 [K11866; EC 3.4.19.12]
- 131603904: AMSH-like ubiquitin thioesterase 1 [K11866; EC 3.4.19.12]
- 131631086: AMSH-like ubiquitin thioesterase 3 [K11866; EC 3.4.19.12]
- 131650758: AMSH-like ubiquitin thioesterase 2 [K11866; EC 3.4.19.12]
- 131638534: protein ELC-like [K12183]
- 131602732: ESCRT-I complex subunit VPS28 [K12184]
- 131601929: vacuolar protein-sorting-associated protein 37 homolog 1-like [K12185]
- 131595025: vacuolar protein sorting-associated protein 2 homolog 1 [K12191]
- 131638926: vacuolar protein sorting-associated protein 2 homolog 3-like [K12192]
- 131661096: vacuolar protein sorting-associated protein 20 homolog 2-like [K12195]
- 131601842: protein SUPPRESSOR OF K(+) TRANSPORT GROWTH DEFECT 1-like [K12196]
- 131632735: protein SUPPRESSOR OF K(+) TRANSPORT GROWTH DEFECT 1 [K12196]
- 131653545: protein SUPPRESSOR OF K(+) TRANSPORT GROWTH DEFECT 1-like isoform X1 [K12196]
- 131653549: protein SUPPRESSOR OF K(+) TRANSPORT GROWTH DEFECT 1-like [K12196]
- 131654188: charged multivesicular body protein 1 [K12197]
- 131615772: vacuolar protein sorting-associated protein VTA1 [K12199]
- 131643290: programmed cell death 6-interacting protein [K12200]
- 131596444: clathrin interactor EPSIN 1-like [K12471]
- 131608709: clathrin interactor EPSIN 3-like [K12471]
- 131622561: vacuolar protein sorting-associated protein 45 homolog [K12479]
- 131631986: EH domain-containing protein 2-like [K12483]
- 131662364: EH domain-containing protein 1-like [K12483]
- 131620312: ADP-ribosylation factor GTPase-activating protein AGD5-like isoform X1 [K12486]
- 131642218: probable ADP-ribosylation factor GTPase-activating protein AGD11 [K12486]
- 131653668: ADP-ribosylation factor GTPase-activating protein AGD5-like isoform X1 [K12486]
- 131620578: probable ADP-ribosylation factor GTPase-activating protein AGD8 isoform X1 [K12493]
- 131640683: probable ADP-ribosylation factor GTPase-activating protein AGD8 [K12493]
- 131661880: ARF guanine-nucleotide exchange factor GNOM-like [K18443]
- 131661890: ARF guanine-nucleotide exchange factor GNOM-like [K18443]
- 131616310: vacuolar protein sorting-associated protein 26A/B [K18466]
- 131603282: actin-related protein 3 [K18584]
